Organism: Paenibacillus glacialis. Proteins placed by automatic annotation (unreviewed entries).

Sub-pathway: glutaryl-CoA from L-lysine
Step 6 of 6: dihydrolipoyllysine-residue succinyltransferase (EC 2.3.1.61). Genes: PGLA_01535 (A0A168NTN8)
  N(6)-[(R)-dihydrolipoyl]-L-lysyl-[protein] + succinyl-CoA = N(6)-[(R)-S(8)-succinyldihydrolipoyl]-L-lysyl-[protein] + CoA [RHEA:15213]

Pathway: L-lysine degradation via saccharopine pathway (amino-acid degradation) in Paenibacillus glacialis.
